Sesquiterpenoid and triterpenoid biosynthesis - Pandoraea sp. NE5
KEGG pathway pann00909
Organism: Pandoraea sp. NE5 (Prokaryotes > Bacteria > Betaproteobacteria > Pandoraea)
The steps and any description are KEGG's general ones. This genome's genes are matched to them by orthology.
Class: Metabolism > Metabolism of terpenoids and polyketides

[Reactions]
* Squalene <=> Diploptene (R07322, EC 5.4.99.17). Catalysed by squalene-hopene/tetraprenyl-beta-curcumene cyclase: shc (PanNE5_00610).
* Squalene => Diplopterol. Squalene + H2O <=> Diplopterol (R07323, EC 4.2.1.129). Catalysed by squalene-hopene/tetraprenyl-beta-curcumene cyclase: shc.
